One subsystem of Gut microbiome atlas model msp_1387, a genome-scale metabolic model of unclassified Desulfovibrio (metagenomic species pangenome msp_1387): 3 reactions.
The model file names no subsystems; reactions are grouped by the subsystem or pathway that their identifiers have in BiGG, VMH, KEGG or MetaCyc, so a group may be only a fragment of its pathway.

1. ATP:FMN adenylyltransferase, EC 2.7.7.2
   ATP + FMN -> PPi + FAD  (cytosol)

2. Riboflavin-5-phosphate phosphohydrolase (acid optimum), EC 3.1.3.2
   H2O + FMN -> Phosphate + H+ + Riboflavin  (cytosol)

3. ATP:riboflavin 5'-phosphotransferase, EC 2.7.1.26
   ATP + Riboflavin -> ADP + FMN  (cytosol)

Subsystem: Riboflavin metabolism